# Measles - Talpa occidentalis (Iberian mole)
KEGG pathway tod05162
Organism: Talpa occidentalis (Iberian mole) (Eukaryotes > Animals > Mammals > Eulipotyphla)
The steps and any description are KEGG's general ones. This genome's genes are matched to them by orthology.
Class: Human Diseases > Infectious disease: viral

Measles virus (MV) is highly contagious virus that leads infant death worldwide. Humans are the unique natural reservoir for this virus. MV infection is characterized by virus-induced immune suppression that can lead to increased susceptibility to secondary bacterial and viral infections. The P, V and C proteins act as virulence factors to suppress innate immune response in host by inhibiting signaling for both type I IFN induction and JAK/STAT-mediated interferon-stimulated gene (ISG) induction. Moreover,  H protein expressed on viral particles and binding to SLAM or CD46,  as well as N protein liberated from infected cells and interacting with Fc-gamma R, causes an inhibition of IL-12 synthesis in dendritic cells. IL-12 is a key cytokine inducing cellular immune responses to protect host from the harm caused by pathogenic infections.

## Interactions and regulation (reference wiring, genes placed by orthology)
119234696 [CD46] binds MSN.
IFIH1 activates MAVS.
MAVS activates TRAF3/119250785 [TRAF3] and CHUK/IKBKB/IKBKG.
TRAF3/119250785 [TRAF3] activates the complex of IKBKE + TBK1.
The complex of IKBKE + TBK1 activates IRF3 by phosphorylation.
IRF3 induces expression of 119232539 [IFNA] and IFNB1.
CHUK/IKBKB/IKBKG activates NFKBIB/NFKBIA.
NFKB1/RELA induces expression of 119232539 [IFNA] and IFNB1.
TLR2/TLR4 activates MYD88.
MYD88 activates IRAK1/IRAK4.
IRAK1/IRAK4 activates TRAF6.
TRAF6 activates the complex of MAP3K7 + TAB2.
The complex of MAP3K7 + TAB2 activates CHUK/IKBKB/IKBKG by phosphorylation.
The complex of MAP3K7 + TAB2 indirectly activates MAPK8 group (MAPK8, MAPK9, MAPK10, 119256545 [JNK]).
MAPK8 group activates JUN/FOS.
JUN/FOS induces expression of IL1B/119259186 [IL1A]/119259187 [IL1A], IL6 and IL12A/IL12B.
TLR7/119261003 [TLR9] activates MYD88.
IRAK1/IRAK4 activates IRF7.
IRF7 induces expression of 119232539 [IFNA] and IFNB1.
IFNB1/119232539 [IFNA] activates IFNAR1/IFNAR2.
IFNAR1/IFNAR2 binds JAK1/TYK2.
JAK1/TYK2 activates STAT1/STAT2 by phosphorylation.
STAT1/STAT2 binds IRF9.
IRF9 induces expression of OAS3/OAS2/OAS1, ADAR, MX1/MX2 and EIF2AK2.
RACK1/119248300 [RACK1] binds IFNAR1/IFNAR2 and STAT1/STAT2.
TNFAIP3/119251021 [TNFAIP3] inhibits TRAF6.
NFKB1/RELA induces expression of IL1B/119259186 [IL1A]/119259187 [IL1A], IL6 and IL12A/IL12B.
EIF2AK2 phosphorylates EIF2S1/119260145 [EIF2S1].
FASLG activates FAS.
FAS activates FADD.
FADD activates CASP8.
CASP8 activates CASP3 and BID.
BID activates 119248671 [BAX] group (119248671 [BAX], 119248674 [BAX], 119249544 [BAX], 119249545 [BAX], 119249546 [BAX], 119249548 [BAX], 119249549 [BAX], 119249551 [BAX], 119249552 [BAX], 119249553 [BAX], 119249555 [BAX], 119249569 [BAX]) and BAK1.
RCHY1 inhibits TP53 by ubiquitination.
TP73 induces expression of BBC3.
TRADD activates FADD.
BAD inhibits BCL2 and BCL2L1.
BCL2 inhibits 119248671 [BAX] group and BAK1.
119235620 [CYC]/119243508 [CYC]/119255974 [CYC] activates CASP9.
CASP9 activates CASP3.
APAF1 activates CASP9.
CDKN1B inhibits the complex of CCND1 group (CCND1, CCND2, CCND3, CCNE2, CCNE1, 119246910 [CCND1]) + CDK4/CDK6/CDK2.
IL2 activates IL2RA/IL2RB/IL2RG.
IL2RA/IL2RB/IL2RG binds JAK1/JAK3.
JAK1/JAK3 activates STAT3/STAT5B/119230792 [STAT5A] by phosphorylation.
CD28 indirectly activates PIK3R3 group (PIK3R3, PIK3R2, PIK3R1, PIK3CD, PIK3CA, PIK3CB).
PIK3R3 group activates Phosphatidylinositol-3,4,5-trisphosphate.
Phosphatidylinositol-3,4,5-trisphosphate activates AKT1/AKT3/AKT2.
AKT1/AKT3/AKT2 inhibits GSK3B by phosphorylation.
CBLB inhibits PIK3R3 group by ubiquitination.
SLAMF1 inhibits and represses expression of IL12A/IL12B.
FCGR2B inhibits and represses expression of IL12A/IL12B.

## Genes
PIK3CD (119236721): phosphatidylinositol 4,5-bisphosphate 3-kinase catalytic subunit delta isoform [K00922; EC 2.7.1.153]
PIK3CA (119257304): phosphatidylinositol 4,5-bisphosphate 3-kinase catalytic subunit alpha isoform [K00922; EC 2.7.1.153]
PIK3CB (119257726): phosphatidylinositol 4,5-bisphosphate 3-kinase catalytic subunit beta isoform isoform X1 [K00922; EC 2.7.1.153]
APAF1 (119248206): apoptotic protease-activating factor 1 [K02084]
CDK4 (119248102): cyclin-dependent kinase 4 [K02089; EC 2.7.11.22]
CDK6 (119242143): cyclin-dependent kinase 6 [K02091; EC 2.7.11.22]
BAD (119250022): bcl2-associated agonist of cell death isoform X1 [K02158]
119248671: apoptosis regulator BAX-like [K02159]
119248674: apoptosis regulator BAX-like [K02159]
119249544: apoptosis regulator BAX-like isoform X1 [K02159]
119249545: apoptosis regulator BAX-like [K02159]
119249546: apoptosis regulator BAX-like [K02159]
119249548: apoptosis regulator BAX-like [K02159]
119249549: apoptosis regulator BAX-like [K02159]
119249551: apoptosis regulator BAX-like isoform X1 [K02159]
119249552: apoptosis regulator BAX-like [K02159]
119249553: apoptosis regulator BAX-like isoform X1 [K02159]
119249555: apoptosis regulator BAX isoform X1 [K02159]
119249569: apoptosis regulator BAX-like [K02159]
BCL2 (119243742): apoptosis regulator Bcl-2 [K02161]
CASP3 (119257947): caspase-3 [K02187; EC 3.4.22.56]
CDK2 (119248037): cyclin-dependent kinase 2 isoform X1 [K02206; EC 2.7.11.22]
FADD (119250504): FAS-associated death domain protein [K02373]
NFKB1 (119243680): nuclear factor NF-kappa-B p105 subunit isoform X1 [K02580]
NFKBIB (119249286): NF-kappa-B inhibitor beta [K02581]
PIK3R3 (119237093): phosphatidylinositol 3-kinase regulatory subunit gamma isoform X1 [K02649]
PIK3R2 (119241117): phosphatidylinositol 3-kinase regulatory subunit beta [K02649]
PIK3R1 (119260810): phosphatidylinositol 3-kinase regulatory subunit alpha isoform X1 [K02649]
GSK3B (119257489): glycogen synthase kinase-3 beta isoform X1 [K03083; EC 2.7.11.26]
CSNK2A1 (119234543): casein kinase II subunit alpha [K03097; EC 2.7.11.1]
CSNK2A2 (119249251): casein kinase II subunit alpha' [K03097; EC 2.7.11.1]
CSNK2B (119252209): casein kinase II subunit beta isoform X1 [K03115]
TRADD (119248933): tumor necrosis factor receptor type 1-associated DEATH domain protein isoform X1 [K03171]
TRAF3 (119239469): TNF receptor-associated factor 3 [K03174]
119250785: LOW QUALITY PROTEIN: TNF receptor-associated factor 3-like [K03174]
TRAF6 (119255354): TNF receptor-associated factor 6 [K03175; EC 2.3.2.27]
EIF2S1 (119239203): LOW QUALITY PROTEIN: eukaryotic translation initiation factor 2 subunit 1 [K03237]
119260145: translation initiation factor 2 subunit 1 [K03237]
EIF3H (119238631): translation initiation factor 3 subunit H [K03247]
HSPA8 (119240781): heat shock cognate 71 kDa protein [K03283]
HSPA1L (119252222): heat shock 70 kDa protein 1-like [K03283]
119252223: heat shock 70 kDa protein 1-like [K03283]
HSPA1B (119252224): heat shock 70 kDa protein 1B [K03283]
119234696: membrane cofactor protein [K04007]
FOS (119238328): protein c-Fos [K04379]
119259186: interleukin 1 alpha [K04383]
119259187: interleukin 1 alpha [K04383]
FASLG (119240071): tumor necrosis factor ligand superfamily member 6 [K04389]
FAS (119233895): tumor necrosis factor receptor superfamily member 6 isoform X1 [K04390]
CASP8 (119256101): caspase-8 isoform X1 [K04398; EC 3.4.22.61]
CASP9 (119235667): caspase-9 isoform X1 [K04399; EC 3.4.22.62]
TAB2 (119252963): TGF-beta-activated kinase 1 and MAP3K7-binding protein 2 [K04404]
MAP3K7 (119252700): mitogen-activated protein kinase kinase kinase 7 isoform X1 [K04427; EC 2.7.11.25]
MAPK8 (119234816): mitogen-activated protein kinase 8 isoform X1 [K04440; EC 2.7.11.24]
MAPK9 (119236621): mitogen-activated protein kinase 9 isoform X1 [K04440; EC 2.7.11.24]
119256545: mitogen-activated protein kinase 8 isoform X1 [K04440; EC 2.7.11.24]
MAPK10 (119261431): mitogen-activated protein kinase 10 isoform X2 [K04440; EC 2.7.11.24]
JUN (119235421): transcription factor Jun [K04448]
TP53 (119230677): cellular tumor antigen p53 [K04451]
AKT1 (119239481): RAC-alpha serine/threonine-protein kinase [K04456; EC 2.7.11.1]
AKT3 (119244519): RAC-gamma serine/threonine-protein kinase isoform X3 [K04456; EC 2.7.11.1]
AKT2 (119249321): RAC-beta serine/threonine-protein kinase [K04456; EC 2.7.11.1]
CHUK (119233588): inhibitor of nuclear factor kappa-B kinase subunit alpha isoform X2 [K04467; EC 2.7.11.10]
119246910: G1/S-specific cyclin-D1 [K04503]
CCND1 (119249876): G1/S-specific cyclin-D1 [K04503]
IL1B (119259188): interleukin-1 beta isoform X1 [K04519]
BCL2L1 (119234413): bcl-2-like protein 1 [K04570]
STAT3 (119232887): signal transducer and activator of transcription 3 isoform X1 [K04692]
IRF9 (119238075): interferon regulatory factor 9 [K04693]
BID (119247866): BH3-interacting domain death agonist [K04726]
MYD88 (119258024): myeloid differentiation primary response protein MyD88 isoform X1 [K04729]
IRAK1 (119245797): LOW QUALITY PROTEIN: interleukin-1 receptor-associated kinase 1 [K04730; EC 2.7.11.1]
IRAK4 (119247577): interleukin-1 receptor-associated kinase 4 [K04733; EC 2.7.11.1]
NFKBIA (119239019): NF-kappa-B inhibitor alpha [K04734]
RELA (119248814): transcription factor p65 isoform X1 [K04735]
IL2RA (119244171): interleukin-2 receptor subunit alpha [K05068]
IL2RB (119247294): interleukin-2 receptor subunit beta isoform X2 [K05069]
IL2RG (119246676): cytokine receptor common subunit gamma [K05070]
IFNAR1 (119257231): interferon alpha/beta receptor 1 [K05130]
IFNAR2 (119257233): interferon alpha/beta receptor 2 isoform X1 [K05131]
TLR7 (119246342): toll-like receptor 7 [K05404]
IL6 (119243289): interleukin-6 [K05405]
IL12A (119256979): interleukin-12 subunit alpha [K05406]
TBK1 (119248120): serine/threonine-protein kinase TBK1 isoform X1 [K05410; EC 2.7.11.10]
IRF3 (119249593): interferon regulatory factor 3 [K05411]
119232539: interferon alpha-6-like [K05414]
IFNB1 (119231101): interferon beta [K05415]
IL12B (119235953): interleukin-12 subunit beta [K05425]
IL2 (119233628): interleukin-2 [K05429]
MSN (119246116): moesin [K05763]
119239888: T-cell surface glycoprotein CD3 delta chain [K06450]
119239887: T-cell surface glycoprotein CD3 epsilon chain [K06451]
119242080: T-cell surface glycoprotein CD3 gamma chain [K06452]
CD28 (119256129): T-cell-specific surface glycoprotein CD28 [K06470]
SLAMF1 (119240099): signaling lymphocytic activation molecule family member 1 [K06536]
119240351: CD209 antigen-like [K06563]
CDKN1B (119247697): cyclin-dependent kinase inhibitor 1B [K06624]
CCNE2 (119239439): G1/S-specific cyclin-E2 [K06626]
CCNE1 (119249194): G1/S-specific cyclin-E1 [K06626]
IKBKB (119257853): inhibitor of nuclear factor kappa-B kinase subunit beta isoform X2 [K07209; EC 2.7.11.10]
IKBKG (119245781): NF-kappa-B essential modulator isoform X1 [K07210]
IKBKE (119234149): inhibitor of nuclear factor kappa-B kinase subunit epsilon isoform X1 [K07211; EC 2.7.11.10]
RAB9A (119246336): Ras-related protein Rab-9A [K07899]
RAB9B (119246598): Ras-related protein Rab-9B [K07900]
119235620: cytochrome c [K08738]
119243508: cytochrome c [K08738]
119255974: cytochrome c [K08738]
IRF7 (119248779): interferon regulatory factor 7 [K09447]
BBC3 (119249484): Bcl-2-binding component 3 [K10132]
RCHY1 (119260514): RING finger and CHY zinc finger domain-containing protein 1 isoform X1 [K10144; EC 2.3.2.27]
TP73 (119235548): tumor protein p73 [K10148]
CCND2 (119247816): G1/S-specific cyclin-D2 [K10151]
CCND3 (119252455): G1/S-specific cyclin-D3 isoform X1 [K10152]
TLR2 (119233466): toll-like receptor 2 [K10159]
TLR4 (119232116): toll-like receptor 4 isoform X1 [K10160]
119261003: toll-like receptor 9 [K10161]
119238019: uncharacterized protein LOC119238019 [K10784]
JAK1 (119235485): tyrosine-protein kinase JAK1 [K11217; EC 2.7.10.2]
JAK3 (119241109): tyrosine-protein kinase JAK3 [K11218; EC 2.7.10.2]
TYK2 (119240943): non-receptor tyrosine-protein kinase TYK2 [K11219; EC 2.7.10.2]
STAT1 (119256041): signal transducer and activator of transcription 1-alpha/beta [K11220]
STAT2 (119248061): signal transducer and activator of transcription 2 [K11221]
119230792: signal transducer and activator of transcription 5A [K11223]
STAT5B (119232882): signal transducer and activator of transcription 5B [K11224]
119251021: LOW QUALITY PROTEIN: tumor necrosis factor alpha-induced protein 3-like [K11859; EC 3.4.19.12]
TNFAIP3 (119252914): tumor necrosis factor alpha-induced protein 3 [K11859; EC 3.4.19.12]
FCGR2B (119241334): low affinity immunoglobulin gamma Fc receptor II-b [K12560]
IFIH1 (119255876): interferon-induced helicase C domain-containing protein 1 [K12647; EC 5.6.2.6]
MAVS (119235264): mitochondrial antiviral-signaling protein isoform X1 [K12648]
ADAR (119237217): double-stranded RNA-specific adenosine deaminase isoform X1 [K12968; EC 3.5.4.37]
BAK1 (119252348): bcl-2 homologous antagonist/killer [K14021]
OAS3 (119244963): 2'-5'-oligoadenylate synthase 3 [K14216; EC 2.7.7.84]
OAS2 (119245323): 2'-5'-oligoadenylate synthase 2 [K14216; EC 2.7.7.84]
OAS1 (119245324): LOW QUALITY PROTEIN: 2'-5'-oligoadenylate synthase 1 [K14216; EC 2.7.7.84]
RACK1 (119236635): guanine nucleotide-binding protein subunit beta-2-like 1 protein [K14753]
119248300: guanine nucleotide-binding protein subunit beta-2-like 1 protein [K14753]
MX1 (119257181): interferon-induced GTP-binding protein Mx [K14754]
MX2 (119257183): interferon-induced GTP-binding protein Mx [K14754]
EIF2AK2 (119259396): interferon-induced, double-stranded RNA-activated protein kinase [K16195; EC 2.7.11.1]
CBLB (119257555): E3 ubiquitin-protein ligase CBL-B isoform X1 [K22517; EC 2.3.2.27]
